A KEGG organism pathway
Organism: Agaricus bisporus var. burnettii JB137-S8 (Eukaryotes > Fungi > Basidiomycetes > Agaricomycetes)
The steps and any description are KEGG's general ones. This genome's genes are matched to them by orthology.

Genes:
* AGABI1DRAFT_108182 (AGABI1DRAFT108182): hypothetical protein [K03469; EC 3.1.26.4]
* AGABI1DRAFT_14088 (AGABI1DRAFT14088): hypothetical protein [K03469; EC 3.1.26.4]
* AGABI1DRAFT_114047 (AGABI1DRAFT114047): hypothetical protein [K07466]
* AGABI1DRAFT_115487 (AGABI1DRAFT115487): hypothetical protein [K04802]
* AGABI1DRAFT_104147 (AGABI1DRAFT104147): hypothetical protein [K10742; EC 5.6.2.3, 3.1.-.-]
* AGABI1DRAFT_114134 (AGABI1DRAFT114134): hypothetical protein [K04799; EC 3.1.-.-]
* AGABI1DRAFT_51454 (AGABI1DRAFT51454): hypothetical protein [K10747; EC 6.5.1.1, 6.5.1.6, 6.5.1.7]
* AGABI1DRAFT_126401 (AGABI1DRAFT126401): hypothetical protein [K02320; EC 2.7.7.7]
* AGABI1DRAFT_91899 (AGABI1DRAFT91899): hypothetical protein [K02321]
* AGABI1DRAFT_112534 (AGABI1DRAFT112534): hypothetical protein [K02684; EC 2.7.7.102]
* AGABI1DRAFT_53177 (AGABI1DRAFT53177): hypothetical protein [K02685]
* AGABI1DRAFT_55049 (AGABI1DRAFT55049): hypothetical protein [K02327; EC 2.7.7.7]
* AGABI1DRAFT_118391 (AGABI1DRAFT118391): hypothetical protein [K02328]
* AGABI1DRAFT_126056 (AGABI1DRAFT126056): hypothetical protein [K03504]
* AGABI1DRAFT_83087 (AGABI1DRAFT83087): hypothetical protein [K03505]
* AGABI1DRAFT_61718 (AGABI1DRAFT61718): hypothetical protein [K02324; EC 2.7.7.7]
* AGABI1DRAFT_99739 (AGABI1DRAFT99739): hypothetical protein [K02325; EC 2.7.7.7]
* AGABI1DRAFT_132823 (AGABI1DRAFT132823): hypothetical protein [K02326; EC 2.7.7.7]
* AGABI1DRAFT_113914 (AGABI1DRAFT113914): hypothetical protein [K03506; EC 2.7.7.7]
* AGABI1DRAFT_56317 (AGABI1DRAFT56317): hypothetical protein [K02540; EC 5.6.2.3]
* AGABI1DRAFT_66172 (AGABI1DRAFT66172): hypothetical protein [K02541; EC 5.6.2.3]
* AGABI1DRAFT_60705 (AGABI1DRAFT60705): hypothetical protein [K02212; EC 5.6.2.3]
* AGABI1DRAFT_66109 (AGABI1DRAFT66109): hypothetical protein [K02209; EC 5.6.2.3]
* AGABI1DRAFT_39610 (AGABI1DRAFT39610): hypothetical protein [K02542; EC 5.6.2.3]
* AGABI1DRAFT_68358 (AGABI1DRAFT68358): hypothetical protein [K02210; EC 5.6.2.3]
* AGABI1DRAFT_111214 (AGABI1DRAFT111214): hypothetical protein [K10739]
* AGABI1DRAFT_115241 (AGABI1DRAFT115241): hypothetical protein [K10740]
* AGABI1DRAFT_119115 (AGABI1DRAFT119115): hypothetical protein [K10754]
* AGABI1DRAFT_110722 (AGABI1DRAFT110722): hypothetical protein [K10755]
* AGABI1DRAFT_69120 (AGABI1DRAFT69120): hypothetical protein [K10755]
* AGABI1DRAFT_114403 (AGABI1DRAFT114403): hypothetical protein [K10756]
* AGABI1DRAFT_35783 (AGABI1DRAFT35783): hypothetical protein [K10756]
* AGABI1DRAFT_92329 (AGABI1DRAFT92329): hypothetical protein [K10743; EC 3.1.26.4]
* AGABI1DRAFT_98838 (AGABI1DRAFT98838): hypothetical protein [K10744]

This pathway is DNA replication - Agaricus bisporus var. burnettii JB137-S8.
KEGG pathway abp03030
Class: Genetic Information Processing > Replication and repair
